NAD(+) biosynthesis in Acidithiobacillus caldus ATCC 51756

Class: Cofactor biosynthesis. Proteins placed by automatic annotation (unreviewed entries).

Sub-pathway: deamido-NAD(+) from nicotinate D-ribonucleotide
Step 1 of 1: nicotinate-nucleotide adenylyltransferase (EC 2.7.7.18). Genes: nadD (Acaty_c2675, A0A059ZYH6)
  nicotinate beta-D-ribonucleotide + ATP + H(+) = deamido-NAD(+) + diphosphate [RHEA:22860]

Sub-pathway: NAD(+) from deamido-NAD(+) (L-Gln route)
Step 1 of 1: NAD(+) synthase (glutamine-hydrolyzing) (EC 6.3.5.1). Genes: nadE (Acaty_c2275, A0A059ZXD7)
  deamido-NAD(+) + L-glutamine + ATP + H2O = L-glutamate + AMP + diphosphate + NAD(+) + H(+) [RHEA:24384]

Sub-pathway: iminoaspartate from L-aspartate (oxidase route)
Step 1 of 1: L-aspartate oxidase (EC 1.4.3.16). Genes: Acaty_c2147 (A0A060A164)
  L-aspartate + O2 = iminosuccinate + H2O2 [RHEA:25876]

Sub-pathway: quinolinate from iminoaspartate
Step 1 of 1: quinolinate synthase (EC 2.5.1.72). Genes: nadA (Acaty_c2643, A0A060A2M6)
  iminosuccinate + dihydroxyacetone phosphate = quinolinate + phosphate + 2 H2O + H(+) [RHEA:25888]

Not placed at a step:
Other members. Genes: Acaty_c0750 (A0A059ZT11)
